Purine nucleoside salvage in Haloferax mediterranei ATCC 33500

Class: Purine metabolism. Proteins placed by automatic annotation (unreviewed entries).

Member: purine-nucleoside phosphorylase (EC 2.4.2.1). Genes: C439_07205 (I3R2B5)
  a purine D-ribonucleoside + phosphate = a purine nucleobase + alpha-D-ribose 1-phosphate [RHEA:19805]
